# Photosynthesis - Arboribacterium acericorticis IAD-21
KEGG pathway aacr00195
Organism: Arboribacterium acericorticis IAD-21
The steps and any description are KEGG's general ones. This genome's genes are matched to them by orthology.
Only part of this genome's gene assignments is listed here.
Class: Metabolism > Energy metabolism

Photosynthesis in green plants and specialized bacteria is the process of utilizing light energy to synthesize organic compounds from carbon dioxide and water. It consists of the light dependent part (light reaction) and the light independent part (dark reaction, carbon fixation). The light reaction takes place in thylakoid, a membrane-bound compartment inside chloroplasts and cyanobacteria. The light energy is used by photosystems I and II to generate proton motive force and reducing power (NADPH or NADH). The proton motive force is used by ATP synthase to generate ATP, essentially in the same way as the mitochondrial respiratory chain. The supplies of ATP and NAD(P)H are then used to fix carbon dioxide.

## Genes
* atpA (IAD21_00959): F-type H+/Na+-transporting ATPase subunit alpha [K02111; EC 7.1.2.2, 7.2.2.1]
